AGORA2 Neisseria meningitidis ATCC 13091: Tryptophan metabolism
Organism: Neisseria meningitidis ATCC 13091
8 reactions and 7 genes.
Reactions are grouped by the subsystem they have in other AGORA2 strains.

1. anthranilate synthase (ANS), EC 4.1.3.27
   chorismate + L-glutamine → anthranilate + L-glutamate + H+ + Pyruvate  (cytoplasm)
   Genes: HMPREF0602_RS108845 and HMPREF0602_RS109060

2. anthranilate phosphoribosyltransferase (ANPRT), EC 2.4.2.18
   anthranilate + 5-Phospho-alpha-D-ribose 1-diphosphate → Diphosphate + N-(5-Phospho-D-ribosyl)anthranilate  (cytoplasm)
   Genes: HMPREF0602_RS108850

3. phosphoribosylanthranilate isomerase (PRAI), EC 5.3.1.24
   N-(5-Phospho-D-ribosyl)anthranilate ⇌ 1-(2-Carboxyphenylamino)-1-deoxy-D-ribulose 5-phosphate  (cytoplasm)
   Genes: HMPREF0602_RS107620

4. indole-3-glycerol-phosphate synthase (IGPS), EC 4.1.1.48
   1-(2-Carboxyphenylamino)-1-deoxy-D-ribulose 5-phosphate + H+ → C-(3-Indolyl)-glycerol 3-phosphate + CO2 + H2O  (cytoplasm)
   Genes: HMPREF0602_RS103830

5. tryptophan synthase (indoleglycerol phosphate) (TRPS1), EC 4.2.1.20
   C-(3-Indolyl)-glycerol 3-phosphate + L-serine → Glyceraldehyde 3-phosphate + H2O + L-tryptophan  (cytoplasm)
   Genes: HMPREF0602_RS107570 and HMPREF0602_RS107675

6. (1S,2R)-1-C-(indol-3-yl)glycerol 3-phosphate (TRPS3r), EC 4.2.1.20
   C-(3-Indolyl)-glycerol 3-phosphate ⇌ Glyceraldehyde 3-phosphate + Indole  (cytoplasm)
   Genes: HMPREF0602_RS107570 and HMPREF0602_RS107675

7. tryptophan synthase (indole) (TRPS2), EC 4.2.1.122, 4.2.1.20
   Indole + L-serine → H2O + L-tryptophan  (cytoplasm)
   Genes: HMPREF0602_RS107570 and HMPREF0602_RS107675

8. anthranilate synthase 2 (ANS2), EC 4.1.3.27
   chorismate + Ammonium → anthranilate + H2O + H+ + Pyruvate  (cytoplasm)
   Genes: HMPREF0602_RS109060 and HMPREF0602_RS108845

Genes: HMPREF0602_RS108850, HMPREF0602_RS108845, HMPREF0602_RS109060, HMPREF0602_RS103830, HMPREF0602_RS107620, HMPREF0602_RS107570, HMPREF0602_RS107675